Thiamine diphosphate biosynthesis in Desulfoscipio geothermicus DSM 3669

Class: Cofactor biosynthesis. Proteins placed by automatic annotation (unreviewed entries).

Sub-pathway: thiamine phosphate from 4-amino-2-methyl-5-diphosphomethylpyrimidine and 4-methyl-5-(2-phosphoethyl)-thiazole
Step 1 of 1: thiamine phosphate synthase (EC 2.5.1.3). Genes: thiE (SAMN05660706_101161, A0A1I6CQ24)
  2-[(2R,5Z)-2-carboxy-4-methylthiazol-5(2H)-ylidene]ethyl phosphate + 4-amino-2-methyl-5-(diphosphooxymethyl)pyrimidine + 2 H(+) = thiamine phosphate + CO2 + diphosphate [RHEA:47844]
  4-methyl-5-(2-phosphooxyethyl)-thiazole + 4-amino-2-methyl-5-(diphosphooxymethyl)pyrimidine + H(+) = thiamine phosphate + diphosphate [RHEA:22328]
  2-(2-carboxy-4-methylthiazol-5-yl)ethyl phosphate + 4-amino-2-methyl-5-(diphosphooxymethyl)pyrimidine + 2 H(+) = thiamine phosphate + CO2 + diphosphate [RHEA:47848]

Not placed at a step:
Member: tRNA uracil 4-sulfurtransferase (EC 2.8.1.4). Genes: thiI (SAMN05660706_10925, A0A1I6DDE4)
  [ThiI sulfur-carrier protein]-S-sulfanyl-L-cysteine + a uridine in tRNA + 2 reduced [2Fe-2S]-[ferredoxin] + ATP + H(+) = [ThiI sulfur-carrier protein]-L-cysteine + a 4-thiouridine in tRNA + 2 oxidized [2Fe-2S]-[ferredoxin] + AMP + diphosphate [RHEA:24176]
  [ThiS sulfur-carrier protein]-C-terminal Gly-Gly-AMP + S-sulfanyl-L-cysteinyl-[cysteine desulfurase] + AH2 = [ThiS sulfur-carrier protein]-C-terminal-Gly-aminoethanethioate + L-cysteinyl-[cysteine desulfurase] + A + AMP + 2 H(+) [RHEA:43340]
Member: phosphomethylpyrimidine synthase (EC 4.1.99.17). Genes: thiC (SAMN05660706_101160, A0A1I6CQ69)
  5-amino-1-(5-phospho-beta-D-ribosyl)imidazole + S-adenosyl-L-methionine = 4-amino-2-methyl-5-(phosphooxymethyl)pyrimidine + CO + 5'-deoxyadenosine + formate + L-methionine + 3 H(+) [RHEA:24840]
Member: thiazole synthase (EC 2.8.1.10). Genes: thiG (SAMN05660706_101163, A0A1I6CQ37)
  [ThiS sulfur-carrier protein]-C-terminal-Gly-aminoethanethioate + 2-iminoacetate + 1-deoxy-D-xylulose 5-phosphate = [ThiS sulfur-carrier protein]-C-terminal Gly-Gly + 2-[(2R,5Z)-2-carboxy-4-methylthiazol-5(2H)-ylidene]ethyl phosphate + 2 H2O + H(+) [RHEA:26297]
